Alternate Carbon Metabolism in Hippea alviniae EP5 r
Subsystem of EMBL GEMs Hippea alviniae EP5 r, a genome-scale metabolic model of Hippea alviniae EP5 r. It holds 36 reactions and 32 genes.
The model file names no subsystems; reactions are grouped by the subsystem or pathway that their identifiers have in BiGG, VMH, KEGG or MetaCyc, so a group may be only a fragment of its pathway.

1. Arabinose-5-phosphate isomerase, EC 5.3.1.13
   D-Ribulose 5-phosphate <-> D-Arabinose 5-phosphate  (cytosol)
   Genes: WP_022670066.1

2. N-acetylmuramate 6-phosphate hydrolase, EC 4.2.1.126
   N-acetylmuramate 6-phosphate + H2O -> N-Acetyl-D-glucosamine 6-phosphate + D-Lactate  (cytosol)

3. N-acetylmannosamine 6-phosphate epimerase, EC 5.1.3.9
   N-Acetyl-D-mannosamine 6-phosphate <-> N-Acetyl-D-glucosamine 6-phosphate  (cytosol)

4. N-Acetylneuraminate lyase, EC 4.1.3.3
   N-Acetylneuraminate -> N-Acetyl-D-mannosamine + Pyruvate  (cytosol)

5. N-acetyl-D-mannosamine kinase, EC 2.7.1.60
   N-Acetyl-D-mannosamine + ATP -> N-Acetyl-D-mannosamine 6-phosphate + ADP + H+  (cytosol)

6. Methylisocitrate lyase, EC 4.1.3.30
   Methylisocitrate <-> Pyruvate + Succinate  (cytosol)

7. L-fucose isomerase, EC 5.3.1.3
   D Arabinose <-> D-Ribulose  (cytosol)
   Genes: WP_022670359.1

8. 3,5-cyclic-nucleotide phosphodiesterase
   H2O + Cyclic diguanosine monophosphate -> H+ + 5-Phosphoguanylyl(3->5)guanosine  (cytosol)
   Genes: WP_022669641.1 or WP_022669664.1 or WP_022669745.1 or WP_022670334.1 or WP_022670358.1 or WP_022670492.1 or WP_022670539.1 or WP_022670619.1 or WP_022670700.1 or WP_022670837.1

9. 2,4-dihydroxyhept-2-ene-1,7-dioic acid aldolase, EC 4.1.2.52
   2,4-Dihydroxyhept-2-enedioate -> Pyruvate + Succinic semialdehyde  (cytosol)

10. Fatty acid oxidation (Butanoyl-CoA )
   Butanoyl-CoA + FAD + H2O + NAD+ -> Acetoacetyl-CoA + FADH2 + H+ + NADH  (cytosol)

11. Beta-fructofuranosidase, EC 3.2.1.26
   H2O + Sucrose 6-phosphate -> D-Fructose + D-Glucose 6-phosphate  (cytosol)
   Genes: WP_022670721.1

12. Xylose isomerase, EC 5.3.1.5
   D-Glucose <-> D-Fructose  (cytosol)

13. Fructose-1-phosphate kinase, EC 2.7.1.56
   ATP + D-Fructose 1-phosphate -> ADP + D-Fructose 1,6-bisphosphate + H+  (cytosol)

14. Glycerol-3-phosphate dehydrogenase (NADP), EC 1.1.1.94
   Glycerol 3-phosphate + NADP+ <-> Dihydroxyacetone phosphate + H+ + NADPH  (cytosol)
   Genes: WP_022670173.1

15. Glucuronate 1-phosphate phosphatase (periplasm)
   D-Glucuronate 1-phosphate + H2O -> D-Glucuronate + Phosphate  (periplasm)

16. Hydroxypyruvate reductase (NADH), EC 1.1.1.81
   H+ + Hydroxypyruvate + NADH -> (R)-Glycerate + NAD+  (cytosol)
   Genes: WP_022670069.1

17. Lactaldehyde dehydrogenase, EC 1.2.1.22
   H2O + L-Lactaldehyde + NAD+ -> 2 H+ + L-Lactate + NADH  (cytosol)

18. Lacaldehyde reductase (S-propane-1,2-diol forming), EC 1.1.1.77
   H+ + L-Lactaldehyde + NADH <-> (S)-Propane-1,2-diol + NAD+  (cytosol)
   Genes: WP_022670221.1

19. Methylmalonyl-CoA mutase
   Succinyl-CoA -> (S)-Methylmalonyl-CoA  (cytosol)
   Genes: WP_022669926.1

20. Methylmalonyl-CoA decarboxylase, EC 4.1.1.9
   H+ + (S)-Methylmalonyl-CoA -> CO2 + Propanoyl-CoA  (cytosol)

21. 2-methylcitrate synthase, EC 2.3.3.5
   H2O + Oxaloacetate + Propanoyl-CoA -> 2-Methylcitrate + CoA + H+  (cytosol)
   Genes: WP_022670735.1

22. 2-methylcitrate dehydratase, EC 4.2.1.79
   2-Methylcitrate -> Cis-2-Methylaconitate + H2O  (cytosol)

23. 2-methylisocitrate dehydratase, EC 4.2.1.99
   Cis-2-Methylaconitate + H2O <-> Methylisocitrate  (cytosol)
   Genes: WP_022670936.1

24. Pyruvate synthase
   2-Oxobutanoate + CoA + Ferredoxin (oxidized form 4:2) <-> CO2 + H+ + Propanoyl-CoA + Ferredoxin (reduced form 4:2)  (cytosol)

25. 3-methyl-2-oxobutanoate dehydrogenase (ferredoxin)
   3-Methyl-2-oxobutanoate + CoA + Ferredoxin (oxidized form 4:2) <-> CO2 + H+ + Isobutyryl-CoA + Ferredoxin (reduced form 4:2)  (cytosol)

26. Methylmalonyl-CoA epimerase, EC 5.1.99.1
   (R)-Methylmalonyl-CoA <-> (S)-Methylmalonyl-CoA  (cytosol)
   Genes: WP_033378734.1

27. Methylmalonyl-CoA mutase, EC 5.4.99.2
   Succinyl-CoA -> (R)-Methylmalonyl-CoA  (cytosol)
   Genes: WP_022669926.1

28. Phenylacetate-CoA ligase, EC 6.2.1.30
   ATP + CoA + Phenylacetic acid -> AMP + Phenylacetyl-CoA + Diphosphate  (cytosol)
   Genes: WP_022669677.1 or WP_022669709.1 or WP_022671023.1

29. Phosphoglycolate phosphatase, EC 3.1.3.18
   2-Phosphoglycolate + H2O -> Glycolate + Phosphate  (cytosol)
   Genes: WP_022669653.1

30. Glycolate oxidase
   Glycolate + Menaquinone 8 -> Glyoxylate + Menaquinol 8  (cytosol)
   Genes: WP_022670613.1 and WP_022670615.1

31. Glycine transaminase, EC 2.6.1.44
   L-Glutamate + Glyoxylate -> 2-Oxoglutarate + Glycine  (cytosol)

32. Phosphomannomutase, EC 5.4.2.8
   D-Mannose 1-phosphate <-> D-Mannose 6-phosphate  (cytosol)
   Genes: WP_022670186.1

33. Mannose-6-phosphate isomerase, EC 5.3.1.8
   D-Mannose 6-phosphate <-> D-Fructose 6-phosphate  (cytosol)
   Genes: WP_022670435.1 or WP_022671115.1

34. Sucrose hydrolyzing enzyme, EC 3.2.1.48
   H2O + Sucrose -> D-Fructose + D-Glucose  (cytosol)
   Genes: WP_022670721.1

35. UDPglucose 4-epimerase, EC 5.1.3.2
   UDPglucose <-> UDPgalactose  (cytosol)
   Genes: WP_022671112.1 or WP_022671267.1

36. UDPglucose--hexose-1-phosphate uridylyltransferase, EC 2.7.7.12
   Alpha-D-Galactose 1-phosphate + UDPglucose <-> D-Glucose 1-phosphate + UDPgalactose  (cytosol)
   Genes: WP_022670439.1

Genes: WP_022670066.1, WP_022670359.1, WP_022669641.1, WP_022669664.1, WP_022669745.1, WP_022670334.1, WP_022670358.1, WP_022670492.1, WP_022670539.1, WP_022670619.1, WP_022670700.1, WP_022670837.1, WP_022670721.1, WP_022670173.1, WP_022670613.1, WP_022670615.1, WP_022670069.1, WP_022670221.1, WP_022670435.1, WP_022671115.1, WP_022670735.1, WP_022670936.1, WP_033378734.1, WP_022669926.1, WP_022669677.1, WP_022669709.1, WP_022671023.1, WP_022669653.1, WP_022670186.1, WP_022671112.1, WP_022671267.1, WP_022670439.1